Pathway: Monobactam biosynthesis - Nitrospira defluvii
KEGG pathway nde00261
Organism: Nitrospira defluvii (Prokaryotes > Bacteria > Nitrospirota > Nitrospira)
Derived from the reference map by orthology, which does not show that the pathway is active here.
Class: Metabolism > Biosynthesis of other secondary metabolites

Monobactams are beta-lactam antibiotics containing a monocyclic beta-lactam nucleus, which is structurally different from penicillin and cephalosporin core structures with another fused ring. This diagram shows biosynthesis of nocardicin A, a naturally occurring monobactam, via the pentapeptide formed by condensation of L-4-hydroxyphenylglycine (L-pHPG), L-arginine and L-serine. Other naturally occurring monobactams are also shown but the biosynthetic pathway is not yet fully characterized. Sulfazecin and other 3-aminomonobactamic acid derivatives are derived from serine or threonine, and tabtoxinine-beta-lactam is a phytotoxin. Aztreonam, a synthetic monobactam originally isolated as SQ 26,180 from Chromobacterium violaceum, is the first clinically used monobactam.

## Reactions
- L-4-Hydroxyphenylglycine + L-Arginine + L-Serine => Nocardicin G. 5 ATP + 3 L-4-Hydroxyphenylglycine + L-Arginine + L-Serine + H2O <=> 5 AMP + 5 Diphosphate + Nocardicin G + L-4-Hydroxyphenylglycyl-L-arginine (R10880). Catalysed by MbtH protein: NIDE2156.
- L-Aspartate => 4-Phospho-L-aspartate. ATP + L-Aspartate <=> ADP + 4-Phospho-L-aspartate (R00480, EC 2.7.2.4). Catalysed by aspartate kinase: lysC (NIDE4111).
- Sulfate => Adenylyl sulfate. ATP + Sulfate <=> Diphosphate + Adenylyl sulfate (R00529, EC 2.7.7.4). Catalysed by bifunctional enzyme CysN/CysC: cysNC (NIDE0411); sulfate adenylyltransferase subunit 2: cysD (NIDE0410).
- Pyruvate + L-Aspartate 4-semialdehyde => (2S,4S)-4-Hydroxy-2,3,4,5-tetrahydrodipicolinate. L-Aspartate 4-semialdehyde + Pyruvate <=> (2S,4S)-4-Hydroxy-2,3,4,5-tetrahydrodipicolinate + H2O (R10147, EC 4.3.3.7). Catalysed by 4-hydroxy-tetrahydrodipicolinate synthase: dapA (NIDE0489).
- (2S,4S)-4-Hydroxy-2,3,4,5-tetrahydrodipicolinate => 2,3,4,5-Tetrahydrodipicolinate. 2,3,4,5-Tetrahydrodipicolinate + NAD+ + H2O <=> (2S,4S)-4-Hydroxy-2,3,4,5-tetrahydrodipicolinate + NADH + H+ (R04198, EC 1.17.1.8). Catalysed by 4-hydroxy-tetrahydrodipicolinate reductase: dapB (NIDE0490).
- (2S,4S)-4-Hydroxy-2,3,4,5-tetrahydrodipicolinate => 2,3,4,5-Tetrahydrodipicolinate. 2,3,4,5-Tetrahydrodipicolinate + NADP+ + H2O <=> (2S,4S)-4-Hydroxy-2,3,4,5-tetrahydrodipicolinate + NADPH + H+ (R04199, EC 1.17.1.8). Catalysed by 4-hydroxy-tetrahydrodipicolinate reductase: dapB.

## Other genes on the map
- asd (NIDE1007): Aspartate-semialdehyde dehydrogenase [K00133; EC 1.2.1.11]
